Lipid metabolism > fatty acid biosynthesis > fatty acid desaturation > electron supply > NADH:cytochrome-b5 reductase (CBR1)
Lotus japonicus, MapMan bin assignment (PLAZA 5.0)

Identifier: 5.1.7.1.1
Parent bin: Lipid metabolism > fatty acid biosynthesis > fatty acid desaturation > electron supply

Genes assigned to this bin (2):
- Lj1g0009233
- Lj3g0010071
